Target: Efnb3
Organism: Mus musculus (translated from human by orthology)
Identifier: O35393
Protein name: Ephrin-B3

Regulation collected from pathway and interaction resources:
- Epha4 (Ephrin type-A receptor 4) acts on Efnb3 [BioGRID, CellPhoneDB, DIP, HINT, HPRD, IntAct, PhosphoPoint, Ramilowski2015; PMID 9330863, 9484836, 23812375, 33961781, 12383247]
- Ephb3 (Ephrin type-B receptor 3) acts on Efnb3 [CellCall, CellPhoneDB, HPRD, PhosphoPoint, Ramilowski2015; PMID 9484836]
- Ephb4 (Ephrin type-B receptor 4) acts on Efnb3 [CellCall, CellPhoneDB, Ramilowski2015; PMID 9330863]
- Signalling regulators without a cited paper, each acts on Efnb3: Ephb2 [CellCall, CellPhoneDB, Ramilowski2015, Wang]
- Foxp3 (Forkhead box protein P3) regulates transcription of Efnb3 [HTRIdb; PMID 20554955]
- Mycn (N-myc proto-oncogene protein) induces transcription of Efnb3 [GEREDB, TRRUST, DoRothEA confidence D; PMID 19885598]
- Rbpj (Recombining binding protein suppressor of hairless) induces transcription of Efnb3 [GOA; PMID 17336907]